# Protein modification > protein folding > protein folding catalyst (FKBP)

Organism: Pisum sativum
Source: MapMan bin assignment (PLAZA 5.0)

Genes assigned to this bin (23):
Psat6g078400, Psat4g204920, Psat7g076200, Psat7g053080, Psat7g002000, Psat2g040520, Psat6g017640, Psat7g208400, Psat5g008920, Psat4g204760, Psat7g183320, Psat1g215120, Psat3g081840, Psat2g186640, Psat6g078120, Psat4g225320, Psat7g087160, Psat7g241000, Psat5g167080, Psat3g150280, Psat4g204840, Psat4g204800, Psat7g226200

Identifier: 18.13.2
Parent bin: Protein modification > protein folding
